Oxidative phosphorylation in Novispirillum itersonii

Class: Energy metabolism. Proteins placed by automatic annotation (unreviewed entries).

Member: cytochrome-c oxidase (EC 7.1.1.9). Genes: FHS48_002910 (A0A7X0DMV8), FHS48_001547 (A0A7X0DND6)
  4 Fe(II)-[cytochrome c] + O2 + 8 H(+)(in) = 4 Fe(III)-[cytochrome c] + 2 H2O + 4 H(+)(out) [RHEA:11436]
Other members. Genes: FHS48_002907 (A0A7W9ZI42)
